EMBL GEMs Paenibacillus herberti R33: Pyrimidine metabolism
Organism: Paenibacillus herberti R33
4 reactions and 4 genes.
The model file names no subsystems; reactions are grouped by the subsystem or pathway that their identifiers have in BiGG, VMH, KEGG or MetaCyc, so a group may be only a fragment of its pathway.

1. DCMP deaminase, EC 3.5.4.12
   DCMP + H+ + H2O <=> DUMP + Ammonium  (cytosol)
   Genes: WP_089522618.1

2. Pyrimidine-nucleoside phosphorylase (cytosine), EC 2.4.2.2
   Cytosine + Alpha-D-Ribose 1-phosphate => Cytidine + Phosphate  (cytosol)
   Genes: WP_089523259.1

3. ITP:cytidine 5'-phosphotransferase, EC 2.7.1.48
   Cytidine + ITP => CMP + H+ + IDP  (cytosol)
   Genes: WP_089523216.1 or WP_089524837.1

4. Uridine kinase (ITP:Uridine), EC 2.7.1.48
   ITP + Uridine => H+ + IDP + UMP  (cytosol)
   Genes: WP_089523216.1 or WP_089524837.1

Genes: WP_089522618.1, WP_089523216.1, WP_089524837.1, WP_089523259.1